Pathway: Nucleotide excision repair - Maricurvus nonylphenolicus
KEGG pathway mny03420
Organism: Maricurvus nonylphenolicus (Prokaryotes > Bacteria > other Gammaproteobacteria > Maricurvus)
Genes are placed on KEGG's reference pathway by orthology. The organism may not use every step.
Only part of this genome's gene assignments is listed here.
Class: Genetic Information Processing > Replication and repair

Genes
ligA (R50073_21930): DNA ligase (NAD+) [K01972; EC 6.5.1.2]
polA (R50073_00440): DNA polymerase I [K02335; EC 2.7.7.7]
uvrD (R50073_48600): ATP-dependent DNA helicase UvrD/PcrA/SRS2 [K03657; EC 5.6.2.4]
uvrA_1 (R50073_04870): excinuclease ABC subunit A [K03701]
uvrA_2 (R50073_18500): excinuclease ABC subunit A [K03701]
uvrB (R50073_22600): excinuclease ABC subunit B [K03702]
uvrC (R50073_25220): excinuclease ABC subunit C [K03703]
mfd (R50073_22880): transcription-repair coupling factor (superfamily II helicase) [K03723; EC 5.6.2.4]
